D-glycero-D-manno-heptose 7-phosphate biosynthesis in Magnetospirillum molischianum DSM 120

Class: Carbohydrate biosynthesis. Proteins placed by automatic annotation (unreviewed entries).

Sub-pathway: D-glycero-alpha-D-manno-heptose 7-phosphate and D-glycero-beta-D-manno-heptose 7-phosphate from sedoheptulose 7-phosphate
Step 1 of 1: D-sedoheptulose-7-phosphate isomerase (EC 5.3.1.28). Genes: gmhA (PHAMO_290081, H8FTT6)
  2 D-sedoheptulose 7-phosphate = D-glycero-alpha-D-manno-heptose 7-phosphate + D-glycero-beta-D-manno-heptose 7-phosphate [RHEA:27489]
